Tetrahydrofolate interconversion in Capnocytophaga canimorsus Cc5

Class: One-carbon metabolism. Proteins placed by automatic annotation (unreviewed entries).

Member: glycine hydroxymethyltransferase (EC 2.1.2.1). Genes: glyA (Ccan_11040, F9YVQ6)
  (6R)-5,10-methylene-5,6,7,8-tetrahydrofolate + glycine + H2O = (6S)-5,6,7,8-tetrahydrofolate + L-serine [RHEA:15481]
Member: formate--tetrahydrofolate ligase (EC 6.3.4.3). Genes: fhs (Ccan_10730, F9YVM5)
  (6S)-5,6,7,8-tetrahydrofolate + formate + ATP = (6R)-10-formyltetrahydrofolate + ADP + phosphate [RHEA:20221]
Member: methylenetetrahydrofolate dehydrogenase (NADP(+)) (EC 1.5.1.5); methenyltetrahydrofolate cyclohydrolase (EC 3.5.4.9). Genes: folD (Ccan_14800, F9YQY6)
  (6R)-5,10-methylene-5,6,7,8-tetrahydrofolate + NADP(+) = (6R)-5,10-methenyltetrahydrofolate + NADPH [RHEA:22812]
  (6R)-5,10-methenyltetrahydrofolate + H2O = (6R)-10-formyltetrahydrofolate + H(+) [RHEA:23700]
